Organism: Micromonospora auratinigra. Proteins placed by automatic annotation (unreviewed entries).

Member: assimilatory sulfite reductase (ferredoxin) (EC 1.8.7.1). Genes: GA0070611_3810 (A0A1A8ZUX0)
  hydrogen sulfide + 6 oxidized [2Fe-2S]-[ferredoxin] + 3 H2O = sulfite + 6 reduced [2Fe-2S]-[ferredoxin] + 7 H(+) [RHEA:23132]

Pathway: nitrate reduction (assimilation) (nitrogen metabolism) in Micromonospora auratinigra.
